MapMan bin: RNA processing > organelle machinery > RNA modification > C-to-U RNA editing > PPR-type RNA editing factor activities > RNA editing factor (SEL1/PDM1)
Species: Solanum lycopersicum
Database: MapMan bin assignment (PLAZA 5.0)
Identifier: 16.11.3.3.4.39
Parent bin: RNA processing > organelle machinery > RNA modification > C-to-U RNA editing > PPR-type RNA editing factor activities

Genes assigned to this bin (1):
- LOC101247638 (pentatricopeptide repeat-containing protein)
